Pathway: Histidine metabolism - Candidatus Blochmanniella camponoti
KEGG pathway bhb00340
Organism: Candidatus Blochmanniella camponoti (Prokaryotes > Bacteria > Enterobacteria > Blochmanniella)
Derived from the reference map by orthology, which does not show that the pathway is active here.
Class: Metabolism > Amino acid metabolism

Histidine biosynthesis, PRPP => histidine (module M00026, partly present)
(1) 5-Phospho-alpha-D-ribose 1-diphosphate <=> 1-(5-Phospho-D-ribosyl)-ATP. 1-(5-Phospho-D-ribosyl)-ATP + Diphosphate <=> ATP + 5-Phospho-alpha-D-ribose 1-diphosphate (R01071, EC 2.4.2.17). Catalysed by ATP phosphoribosyltransferase: hisG (M9394_00660).
(2) 1-(5-Phospho-D-ribosyl)-ATP => Phosphoribosyl-AMP. 1-(5-Phospho-D-ribosyl)-ATP + H2O <=> Phosphoribosyl-AMP + Diphosphate (R04035, EC 3.6.1.31). Catalysed by phosphoribosyl-AMP cyclohydrolase / phosphoribosyl-ATP pyrophosphohydrolase: hisIE (M9394_00695).
(3) Phosphoribosyl-AMP => 5-(5-Phospho-D-ribosylaminoformimino)-1-(5-phosphoribosyl)-imidazole-4-carboxamide. Phosphoribosyl-AMP + H2O <=> 5-(5-Phospho-D-ribosylaminoformimino)-1-(5-phosphoribosyl)-imidazole-4-carboxamide (R04037, EC 3.5.4.19). Catalysed by phosphoribosyl-AMP cyclohydrolase / phosphoribosyl-ATP pyrophosphohydrolase: hisIE.
(4) 5-(5-Phospho-D-ribosylaminoformimino)-1-(5-phosphoribosyl)-imidazole-4-carboxamide <=> N-(5'-Phospho-D-1'-ribulosylformimino)-5-amino-1-(5''-phospho-D-ribosyl)-4-imidazolecarboxamide (R04640, EC 5.3.1.16). Catalysed by phosphoribosylformimino-5-aminoimidazole carboxamide ribotide isomerase: hisA (M9394_00685).
(5) N-(5'-Phospho-D-1'-ribulosylformimino)-5-amino-1-(5''-phospho-D-ribosyl)-4-imidazolecarboxamide => D-erythro-1-(Imidazol-4-yl)glycerol 3-phosphate. N-(5'-Phospho-D-1'-ribulosylformimino)-5-amino-1-(5''-phospho-D-ribosyl)-4-imidazolecarboxamide + L-Glutamine <=> D-erythro-1-(Imidazol-4-yl)glycerol 3-phosphate + 1-(5'-Phosphoribosyl)-5-amino-4-imidazolecarboxamide + L-Glutamate (R04558, EC 4.3.2.10). Catalysed by imidazole glycerol-phosphate synthase subunit HisF: hisF (M9394_00690).
(6) D-erythro-1-(Imidazol-4-yl)glycerol 3-phosphate => 3-(Imidazol-4-yl)-2-oxopropyl phosphate. D-erythro-1-(Imidazol-4-yl)glycerol 3-phosphate <=> 3-(Imidazol-4-yl)-2-oxopropyl phosphate + H2O (R03457, EC 4.2.1.19). Catalysed by imidazoleglycerol-phosphate dehydratase / histidinol-phosphatase: hisB (M9394_00675).
(7) 3-(Imidazol-4-yl)-2-oxopropyl phosphate <=> L-Histidinol phosphate. L-Histidinol phosphate + 2-Oxoglutarate <=> 3-(Imidazol-4-yl)-2-oxopropyl phosphate + L-Glutamate (R03243, EC 2.6.1.9). Catalysed by histidinol-phosphate aminotransferase: hisC (M9394_00670).
(8) L-Histidinol phosphate => L-Histidinol. L-Histidinol phosphate + H2O <=> L-Histidinol + Orthophosphate (R03013, EC 3.1.3.15). Catalysed by imidazoleglycerol-phosphate dehydratase / histidinol-phosphatase: hisB.
(9) L-Histidinol => L-Histidinal. L-Histidinol + NAD+ <=> L-Histidinal + NADH + H+ (R03012, EC 1.1.1.23). Catalysed by histidinol dehydrogenase: hisD (M9394_00665).
(10) L-Histidinal => L-Histidine. L-Histidinal + H2O + NAD+ <=> L-Histidine + NADH + H+ (R01163, EC 1.1.1.23). Catalysed by histidinol dehydrogenase: hisD.
